A KEGG organism pathway
Organism: Pseudomonas zeae (Prokaryotes > Bacteria > other Gammaproteobacteria > Pseudomonas)
Derived from the reference map by orthology, which does not show that the pathway is active here.

Interactions and regulation (reference wiring, genes placed by orthology)
Key: -> activation, -| inhibition, => induced expression, =| repressed expression, --- binding, -+- dissociation, ..> indirect effect, -/- lost interaction, ... state change.
C18G peptide -> HU754_022385 [phoQ]
HU754_022385 [phoQ] -> HU754_022390 [phoP]
HU754_022390 [phoP] => arnB; arnC; arnA; HU754_015375 [arnD]; arnT; HU754_015385 [arnE]; arnF
Polymyxin B (INN)/Colistin (INN) -> HU754_018310 [parS]
HU754_018310 [parS] -> HU754_018315 [parR]
HU754_018315 [parR] => arnB; arnC; arnA; HU754_015375 [arnD]; arnT; HU754_015385 [arnE]; arnF
HU754_014015 [prtC]/HU754_018255 [prtC] -| LL-37
HU754_008940 [cpxR] => HU754_000750 [amiABC]/HU754_003735 [amiABC]; HU754_008335 [degP]; HU754_001300 [dsbA]; HU754_008655 [PPIA]
emhA/HU754_013620 [acrA]/HU754_023700 [acrA] --- HU754_007900 [acrB]/HU754_013615 [acrB]/HU754_023705 [acrB]
the complex of emhA/HU754_013620 [acrA]/HU754_023700 [acrA] + HU754_007900 [acrB]/HU754_013615 [acrB]/HU754_023705 [acrB] --- HU754_003555 [tolC]
lpxA -> KDO2-lipid A

Genes
HU754_022385: HAMP domain-containing protein [K07637; EC 2.7.13.3]
HU754_022390: response regulator transcription factor [K07660]
HU754_018310: HAMP domain-containing protein [K18072; EC 2.7.13.3]
HU754_018315: response regulator [K18073]
arnB (HU754_015360): UDP-4-amino-4-deoxy-L-arabinose aminotransferase [K07806; EC 2.6.1.87]
arnC (HU754_015365): undecaprenyl-phosphate 4-deoxy-4-formamido-L-arabinose transferase [K10012; EC 2.4.2.53]
arnA (HU754_015370): bifunctional UDP-4-amino-4-deoxy-L-arabinose formyltransferase/UDP-glucuronic acid oxidase ArnA [K10011; EC 2.1.2.13, 1.1.1.305]
HU754_015375: 4-deoxy-4-formamido-L-arabinose-phosphoundecaprenol deformylase [K13014; EC 3.5.1.-]
arnT (HU754_015330): lipid IV(A) 4-amino-4-deoxy-L-arabinosyltransferase [K07264; EC 2.4.2.43]
arnT (HU754_015380): lipid IV(A) 4-amino-4-deoxy-L-arabinosyltransferase [K07264; EC 2.4.2.43]
HU754_015385: EamA family transporter [K12962]
arnF (HU754_015390): 4-amino-4-deoxy-L-arabinose-phosphoundecaprenol flippase subunit ArnF [K12963]
HU754_008440: phosphoethanolamine--lipid
HU754_017030: phosphoethanolamine--lipid
HU754_014015: serralysin family metalloprotease [K01406; EC 3.4.24.40]
HU754_018255: serralysin family metalloprotease [K01406; EC 3.4.24.40]
HU754_008940: response regulator transcription factor [K07662]
HU754_000750: N-acetylmuramoyl-L-alanine amidase [K01448; EC 3.5.1.28]
HU754_003735: N-acetylmuramoyl-L-alanine amidase [K01448; EC 3.5.1.28]
HU754_008335: DegQ family serine endoprotease [K04771; EC 3.4.21.107]
HU754_001300: thiol:disulfide interchange protein DsbA/DsbL [K03673; EC 1.8.4.15]
HU754_008655: peptidylprolyl isomerase [K03767; EC 5.2.1.8]
emhA (HU754_007905): efflux RND transporter periplasmic adaptor subunit EmhA [K03585]
HU754_013620: efflux RND transporter periplasmic adaptor subunit [K03585]
HU754_023700: efflux RND transporter periplasmic adaptor subunit [K03585]
HU754_007900: efflux RND transporter permease subunit [K18138]
HU754_013615: multidrug efflux RND transporter permease subunit [K18138]
HU754_023705: multidrug efflux RND transporter permease subunit [K18138]
HU754_003555: TolC family outer membrane protein [K12340]
lpxA (HU754_007090): acyl-ACP--UDP-N-acetylglucosamine O-acyltransferase [K00677; EC 2.3.1.129]
mprF (HU754_007480): bifunctional lysylphosphatidylglycerol flippase/synthetase MprF [K14205; EC 2.3.2.3]

This pathway is Cationic antimicrobial peptide (CAMP) resistance - Pseudomonas zeae.
KEGG pathway pze01503
Class: Human Diseases > Drug resistance: antimicrobial

Cationic antimicrobial peptides (CAMPs) play an important role in host defense against microbial infection and are key components of the innate immune response. These are found among all classes of life ranging from prokaryotes to humans. In addition to the natural peptides, thousands of synthetic variants have been produced. CAMPs weaken the integrity of the bacterial inner and outer membranes and subsequently kill bacterial cells. On the other hand, bacteria have developed a number of mechanisms against CAMPs. These resistance mechanisms include decreased affinity to CAMPs by substitution of anionic cell surface constituents with cationic molecules; biosynthesis and crosslinking of cell envelope components; external trapping mechanisms that bind or neutralize the CAMPs by direct secretion of proteins, or the release of CAMPs binding molecules from the host cell surface; membrane efflux pumps; and production of peptidases.
